Cell cycle organisation > cytokinesis > phragmoplast microtubule organization > microtubule-associated protein (MAP65-2)
Setaria italica, MapMan bin assignment (PLAZA 5.0)

Identifier: 13.4.3.6
Parent bin: Cell cycle organisation > cytokinesis > phragmoplast microtubule organization

Genes assigned to this bin (2):
- Seita.4G218700
- Seita.4G136600
